Alanine and Aspartate Metabolism in Streptomyces ossamyceticus NRRL B 3822
Subsystem of EMBL GEMs Streptomyces ossamyceticus NRRL B 3822, a genome-scale metabolic model of Streptomyces ossamyceticus NRRL B 3822. It holds 7 reactions and 15 genes.
The model file names no subsystems; reactions are grouped by the subsystem or pathway that their identifiers have in BiGG, VMH, KEGG or MetaCyc, so a group may be only a fragment of its pathway.

1. Alanine racemase, EC 5.1.1.1
   L-Alanine ⇌ D-Alanine  (cytosol)
   Genes: WP_055524089.1

2. L-alanine transaminase, EC 2.6.1.2
   2-Oxoglutarate + L-Alanine ⇌ L-Glutamate + Pyruvate  (cytosol)
   Genes: WP_055511577.1 or WP_055520446.1

3. Aspartate transaminase, EC 2.6.1.1
   2-Oxoglutarate + L-Aspartate ⇌ L-Glutamate + Oxaloacetate  (cytosol)
   Genes: WP_055511577.1 or WP_055515288.1 or WP_055515743.1 or WP_055521636.1 or WP_055523266.1

4. E L-alanine-alpha-keto acid aminotransferase, EC 2.6.1.12
   L-Alanine + Oxaloacetate ⇌ L-Aspartate + Pyruvate  (cytosol)
   Genes: WP_055518924.1

5. Asparagine synthase (glutamine-hydrolysing), EC 6.3.5.4
   L-Aspartate + ATP + L-Glutamine + H2O → AMP + L-Asparagine + L-Glutamate + H+ + Diphosphate  (cytosol)
   Genes: WP_055511986.1 or WP_055521567.1 or WP_079058926.1

6. L-aspartate oxidase, EC 1.4.3.2
   L-Aspartate + H2O + O2 → Hydrogen peroxide + Ammonium + Oxaloacetate  (cytosol)
   Genes: WP_055513164.1

7. L-aspartase, EC 4.3.1.1
   L-Aspartate → Fumarate + Ammonium  (cytosol)
   Genes: WP_055520525.1 or WP_055520786.1 or WP_079058434.1

Genes: WP_055524089.1, WP_055511577.1, WP_055520446.1, WP_055511986.1, WP_055521567.1, WP_079058926.1, WP_055513164.1, WP_055520525.1, WP_055520786.1, WP_079058434.1, WP_055515288.1, WP_055515743.1, WP_055521636.1, WP_055523266.1, WP_055518924.1